Pathway: D-Amino acid metabolism - Sanguibacter sp. HDW7
KEGG pathway sanw00470
Organism: Sanguibacter sp. HDW7 (Prokaryotes > Bacteria > Actinomycetota > Sanguibacter)
Genes are placed on KEGG's reference pathway by orthology. The organism may not use every step.
Class: Metabolism > Metabolism of other amino acids

## Reactions
- L-Alanine <=> D-Alanine (R00401, EC 5.1.1.1). Catalysed by alanine racemase: alr (G7063_03370).
- D-Alanine => D-Alanyl-D-alanine. ATP + 2 D-Alanine <=> ADP + Orthophosphate + D-Alanyl-D-alanine (R01150, EC 6.3.2.4). Catalysed by D-alanine-D-alanine ligase: G7063_09905.
- L-Aspartate <=> D-Aspartate (R00491, EC 5.1.1.13). Catalysed by aspartate racemase: G7063_08360.
- D-Glutamine => D-Glutamate. D-Glutamine + H2O <=> D-Glutamate + Ammonia (R01579, EC 3.5.1.2). Catalysed by glutaminase: glsA (G7063_02030); phosphoribosylformylglycinamidine synthase subunit PurQ / glutaminase: purQ (G7063_13630).
- D-Glutamate => UDP-N-acetylmuramoyl-L-alanyl-D-glutamate. ATP + UDP-N-acetylmuramoyl-L-alanine + D-Glutamate <=> ADP + Orthophosphate + UDP-N-acetylmuramoyl-L-alanyl-D-glutamate (R02783, EC 6.3.2.9). Catalysed by UDP-N-acetylmuramoylalanine--D-glutamate ligase: murD (G7063_06475).
- L-Glutamate <=> D-Glutamate (R00260, EC 5.1.1.3). Catalysed by glutamate racemase: G7063_05095.
- LL-2,6-Diaminoheptanedioate <=> meso-2,6-Diaminoheptanedioate (R02735, EC 5.1.1.7). Catalysed by diaminopimelate epimerase: G7063_06345.
- meso-2,6-Diaminoheptanedioate => L-Lysine. meso-2,6-Diaminoheptanedioate <=> L-Lysine + CO2 (R00451, EC 4.1.1.20). Catalysed by diaminopimelate decarboxylase: lysA (G7063_10560).

## Compounds on the reference map, across all species
Pyruvate; L-Glutamate; 2-Oxoglutarate; Oxaloacetate; Glycine; L-Alanine; L-Lysine; L-Aspartate; L-Arginine; L-Glutamine; L-Serine; L-Methionine; L-Ornithine; L-Phenylalanine; Acetaldehyde; L-Cysteine; D-Alanine; Putrescine; L-Histidine; L-Proline; Phenylpyruvate; L-Threonine; D-Glutamate; D-Aspartate; 5-Aminopentanoate; 2,5-Dioxopentanoate; D-Ornithine; N-Acetyl-L-glutamate; LL-2,6-Diaminoheptanedioate; meso-2,6-Diaminoheptanedioate; UDP-N-acetylmuramoyl-L-alanyl-D-glutamate; D-Lysine; D-Serine; D-Proline; D-Arginine; D-Cysteine; D-Glutamine; D-Threonine; D-Methionine; D-Alanyl-D-alanine; 5-Amino-2-oxopentanoic acid; Hydroxyproline; 4-Methylthio-2-oxobutanoic acid; Bacitracin; Cadaverine; D-Lombricine; 5-Oxo-D-proline; D-Phenylalanine; N-Phospho-D-lombricine; 6-Amino-2-oxohexanoate; 2-Amino-4-oxopentanoic acid; cis-4-Hydroxy-D-proline; 1-Pyrroline-2-carboxylate; 5-Guanidino-2-oxopentanoate; 5-D-Glutamyl-D-glutamyl-peptide; (2R,4S)-2,4-Diaminopentanoate; O-D-Alanyl-poly(ribitol phosphate); 1-Pyrroline-4-hydroxy-2-carboxylate; D-Alanyl-alanyl-poly(glycerolphosphate); (2R,5S)-2,5-Diaminohexanoate; N-Acetyl-D-phenylalanine; 2-Amino-5-oxohexanoate; Linatine; 2-Oxo-4-hydroxy-5-aminovalerate; Pyrrole-2-carboxylate; D-Histidine; Staphylopine; (2S)-2-Amino-4-{[(1R)-1-carboxy-2-(1H-imidazol-4-yl)ethyl]amino}butanoate; N-Acetyl-D-glutamate

## Related pathways
- Glycolysis / Gluconeogenesis; Citrate cycle (TCA cycle); Alanine, aspartate and glutamate metabolism; Glycine, serine and threonine metabolism; Cysteine and methionine metabolism; Lysine biosynthesis; Lysine degradation; Arginine and proline metabolism; Histidine metabolism; Phenylalanine metabolism; Peptidoglycan biosynthesis; Pyruvate metabolism
